# Thiamine metabolism - Rathayibacter sp. VKM Ac-2759
KEGG pathway rath00730
Organism: Rathayibacter sp. VKM Ac-2759 (Prokaryotes > Bacteria > Actinomycetota > Rathayibacter)
Genes are placed on KEGG's reference pathway by orthology. The organism may not use every step.
Only part of this genome's gene assignments is listed here.
Class: Metabolism > Metabolism of cofactors and vitamins

[Thiamine salvage pathway, HMP/HET => TMP (module M00899, complete in this genome)]
Step 1: 5-(2-Hydroxyethyl)-4-methylthiazole => 4-Methyl-5-(2-phosphooxyethyl)thiazole. ATP + 5-(2-Hydroxyethyl)-4-methylthiazole <=> ADP + 4-Methyl-5-(2-phosphooxyethyl)thiazole (R04448, EC 2.7.1.50). Catalysed by hydroxyethylthiazole kinase: thiM (GSU68_10975).
Step 2: New starting compound: 4-Amino-5-hydroxymethyl-2-methylpyrimidine => 4-Amino-2-methyl-5-(phosphooxymethyl)pyrimidine. ATP + 4-Amino-5-hydroxymethyl-2-methylpyrimidine <=> ADP + 4-Amino-2-methyl-5-(phosphooxymethyl)pyrimidine (R03471, EC 2.7.1.49). Catalysed by hydroxymethylpyrimidine kinase / phosphomethylpyrimidine kinase / thiamine-phosphate diphosphorylase: thiD (GSU68_10985).
Step 3: 4-Amino-2-methyl-5-(phosphooxymethyl)pyrimidine => 4-Amino-5-hydroxymethyl-2-methylpyrimidine diphosphate. ATP + 4-Amino-2-methyl-5-(phosphooxymethyl)pyrimidine <=> ADP + 4-Amino-5-hydroxymethyl-2-methylpyrimidine diphosphate (R04509, EC 2.7.4.7). Catalysed by hydroxymethylpyrimidine kinase / phosphomethylpyrimidine kinase / thiamine-phosphate diphosphorylase: thiD.
Step 4: 4-Amino-5-hydroxymethyl-2-methylpyrimidine diphosphate + 4-Methyl-5-(2-phosphooxyethyl)thiazole => Thiamin monophosphate. 4-Amino-5-hydroxymethyl-2-methylpyrimidine diphosphate + 4-Methyl-5-(2-phosphooxyethyl)thiazole <=> Diphosphate + Thiamin monophosphate (R03223, EC 2.5.1.3). Catalysed by thiamine-phosphate pyrophosphorylase: thiE (GSU68_10980); hydroxymethylpyrimidine kinase / phosphomethylpyrimidine kinase / thiamine-phosphate diphosphorylase: thiD.

[Further reactions]
4-Amino-5-hydroxymethyl-2-methylpyrimidine diphosphate + 2-(2-Carboxy-4-methylthiazol-5-yl)ethyl phosphate => Thiamin monophosphate. 4-Amino-5-hydroxymethyl-2-methylpyrimidine diphosphate + 2-(2-Carboxy-4-methylthiazol-5-yl)ethyl phosphate <=> Thiamin monophosphate + Diphosphate + CO2 (R10712, EC 2.5.1.3). Catalysed by thiamine-phosphate pyrophosphorylase: thiE; hydroxymethylpyrimidine kinase / phosphomethylpyrimidine kinase / thiamine-phosphate diphosphorylase: thiD.
Thiamin monophosphate => Thiamin diphosphate. ATP + Thiamin monophosphate <=> ADP + Thiamin diphosphate (R00617, EC 2.7.4.16). Catalysed by thiamine-monophosphate kinase: thiL (GSU68_10835).
Thiamin monophosphate => Thiamine. Thiamin monophosphate + H2O <=> Thiamine + Orthophosphate (R02135, EC 3.1.3.1, 3.1.3.100). Catalysed by alkaline phosphatase: phoA (GSU68_17330), phoA (GSU68_18860); ribosome biogenesis GTPase / thiamine phosphate phosphatase: rsgA (GSU68_11975).
Thiamin diphosphate => Thiamin monophosphate. Thiamin diphosphate + H2O <=> Thiamin monophosphate + Orthophosphate (R00615, EC 3.6.1.-). Catalysed by ribosome biogenesis GTPase / thiamine phosphate phosphatase: rsgA.
Thiamin diphosphate => Thiamin triphosphate. Thiamin diphosphate + ADP <=> Thiamin triphosphate + AMP (R11319, EC 2.7.4.3). Catalysed by adenylate kinase: GSU68_13650.
D-Glyceraldehyde 3-phosphate + Pyruvate => 1-Deoxy-D-xylulose 5-phosphate. Pyruvate + D-Glyceraldehyde 3-phosphate <=> 1-Deoxy-D-xylulose 5-phosphate + CO2 (R05636, EC 2.2.1.7). Catalysed by 1-deoxy-D-xylulose-5-phosphate synthase: dxs (GSU68_09145).
[Enzyme]-cysteine + L-Cysteine => [Enzyme]-S-sulfanylcysteine. [Enzyme]-cysteine + L-Cysteine <=> [Enzyme]-S-sulfanylcysteine + L-Alanine (R07460, EC 2.8.1.7). Catalysed by cysteine desulfurase: GSU68_11610.

[Modules complete in this genome]
Thiamine salvage pathway, HMP/HET => TMP (M00899)
